Cell division > cell cycle organisation > chromosome segregation > kinetochore proteins > NDC80 outer kinetochore complex > component NUF2
Glycine max, MapMan bin assignment (MapMan store resource 533)

Identifier: 13.2.3.3.2.2
Parent bin: Cell division > cell cycle organisation > chromosome segregation > kinetochore proteins > NDC80 outer kinetochore complex

Genes assigned to this bin (1):
- LOC100815227 (kinetochore protein NUF2 homolog)
